Lipoprotein biosynthesis (signal peptide cleavage) in Streptococcus suis

Class: Protein modification. Proteins placed by automatic annotation (unreviewed entries).

Other members. Genes: lsp (Q7X4K0)
